Organism: Trifolium pratense
Source: MapMan bin assignment (PLAZA 5.0)

Serpin (16):
TPR.G26059, TPR.G26050, TPR.G29120, TPR.G26030, TPR.G26061, TPR.G35870, TPR.G17953, TPR.G26034, TPR.G26036, TPR.G11229, TPR.G11220, TPR.G16453, TPR.G7488, TPR.G26055, TPR.G26066, TPR.G11225

Kunitz (27):
TPR.G10840, TPR.G16475, TPR.G16491, TPR.G17980, TPR.G27452, TPR.G27454, TPR.G27457, TPR.G27459, TPR.G28351, TPR.G3057, TPR.G3152, TPR.G3156, TPR.G3159, TPR.G34999, TPR.G35003, TPR.G3702, TPR.G37100, TPR.G3724, TPR.G3727, TPR.G3980, TPR.G5811, TPR.G5828, TPR.G5846, TPR.G6065, TPR.G6098,
TPR.G8844, TPR.G8847

Bowman-Birk (2):
TPR.G18074, TPR.G23764

PR6 (11):
TPR.G18577 TPR.G24475 TPR.G31258 TPR.G31259 TPR.G31260 TPR.G31261 TPR.G35313 TPR.G3882 TPR.G3886 TPR.G6174 TPR.G9059

Cystatin (19):
TPR.G21870, TPR.G5945, TPR.G19994, TPR.G16763, TPR.G1322, TPR.G5977, TPR.G35340, TPR.G21872, TPR.G11945, TPR.G35897, TPR.G37998, TPR.G30458, TPR.G16378, TPR.G35900, TPR.G38006, TPR.G23182, TPR.G945, TPR.G16418, TPR.G11834

MapMan bin: Protein homeostasis > proteolysis > protease inhibitor activities
Identifier: 19.4.6
Parent bin: Protein homeostasis > proteolysis
Child terms with annotated genes: Protein homeostasis > proteolysis > protease inhibitor activities > Serpin protease inhibitor (16); Protein homeostasis > proteolysis > protease inhibitor activities > Kunitz protease inhibitor (27); Protein homeostasis > proteolysis > protease inhibitor activities > Bowman-Birk protease inhibitor (2); Protein homeostasis > proteolysis > protease inhibitor activities > PR6 protease inhibitor (11); Protein homeostasis > proteolysis > protease inhibitor activities > Cystatin protease inhibitor (19)
